MicroRNAs in cancer - Petaurus breviceps papuanus (sugar glider)
KEGG pathway pbrv05206
Organism: Petaurus breviceps papuanus (sugar glider) (Eukaryotes > Animals > Mammals > other Metatheria)
Derived from the reference map by orthology, which does not show that the pathway is active here.
Class: Human Diseases > Cancer: overview

## Genes
  WNT3 (138152433): proto-oncogene Wnt-3 [K00312]
  WNT3A (138166912): protein Wnt-3a [K00312]
  HMOX1 (138156624): heme oxygenase 1 [K00510; EC 1.14.14.18]
  DNMT1 (138157491): DNA (cytosine-5)-methyltransferase 1 [K00558; EC 2.1.1.37]
  PIK3CB (138142833): phosphatidylinositol-4,5-bisphosphate 3-kinase catalytic subunit alpha/beta/delta [K00922; EC 2.7.1.153]
  PIK3CD (138154225): phosphatidylinositol-4,5-bisphosphate 3-kinase catalytic subunit alpha/beta/delta [K00922; EC 2.7.1.153]
  PIK3CA (138174464): phosphatidylinositol-4,5-bisphosphate 3-kinase catalytic subunit alpha/beta/delta [K00922; EC 2.7.1.153]
  PTEN (138172156): phosphatidylinositol-3,4,5-trisphosphate 3-phosphatase and dual-specificity protein phosphatase PTEN [K01110; EC 3.1.3.16, 3.1.3.48, 3.1.3.67]
  PLCG1 (138142530): phosphatidylinositol phospholipase C, gamma-1 [K01116; EC 3.1.4.11]
  PLAU (138146409): urokinase plasminogen activator [K01348; EC 3.4.21.73]
  GLS (138147614): glutaminase [K01425; EC 3.5.1.2]
  GLS2 (138154685): glutaminase [K01425; EC 3.5.1.2]
  APC (138161023): adenomatosis polyposis coli protein [K02085]
  APC2 (138172295): adenomatosis polyposis coli protein [K02085]
  CDK6 (138159864): (RefSeq) cyclin-dependent kinase 6 [K02091; EC 2.7.11.22]
  BCL2 (138170732): apoptosis regulator Bcl-2 [K02161]
  CASP3 (138167346): caspase 3 [K02187; EC 3.4.22.56]
  138167367: caspase 3 [K02187; EC 3.4.22.56]
  FZD3 (138152188): frizzled 3 [K02329]
  MCL1 (138162702): myeloid leukemia cell differntiation protein MCL-1 [K02539]
  NFKB1 (138165627): nuclear factor NF-kappa-B p105 subunit [K02580]
  NOTCH1 (138147047): Notch 1 [K02599]
  PIK3R2 (138143450): phosphoinositide-3-kinase regulatory subunit alpha/beta/delta [K02649]
  138165020: phosphoinositide-3-kinase regulatory subunit alpha/beta/delta [K02649]
  138165383: phosphoinositide-3-kinase regulatory subunit alpha/beta/delta [K02649]
  PIK3R1 (138167502): phosphoinositide-3-kinase regulatory subunit alpha/beta/delta [K02649]
  PRKCA (138152611): (RefSeq) protein kinase C alpha type isoform X1 [K02677; EC 2.7.11.13]
  SOS2 (138156847): son of sevenless [K03099]
  SOS1 (138177423): son of sevenless [K03099]
  PDGFA (138158718): platelet-derived growth factor subunit A [K04359]
  EGFR (138157940): (RefSeq) epidermal growth factor receptor [K04361; EC 2.7.10.1]
  PDGFRA (138175015): (RefSeq) platelet-derived growth factor receptor alpha isoform X1 [K04363; EC 2.7.10.1]
  GRB2 (138152519): growth factor receptor-bound protein 2 [K04364]
  RAF1 (138158036): (RefSeq) RAF proto-oncogene serine\/threonine-protein kinase [K04366; EC 2.7.11.1]
  MAP2K1 (138169106): (RefSeq) dual specificity mitogen-activated protein kinase kinase 1 isoform X1 [K04368; EC 2.7.12.2]
  MAP2K2 (138160244): (RefSeq) dual specificity mitogen-activated protein kinase kinase 2 isoform X1 [K04369; EC 2.7.12.2]
  MAPK3 (138142603): (RefSeq) mitogen-activated protein kinase 3 isoform X1 [K04371; EC 2.7.11.24]
  MAPK1 (138171419): (RefSeq) mitogen-activated protein kinase 1 [K04371; EC 2.7.11.24]
  MYC (138156088): Myc proto-oncogene protein [K04377]
  CRK (138162485): C-crk adapter molecule crk [K04438]
  CRKL (138171408): C-crk adapter molecule crk [K04438]
  RPS6KA5 (138159683): (RefSeq) ribosomal protein S6 kinase alpha-5 isoform X1 [K04445; EC 2.7.11.1]
  TP53 (138173979): tumor protein p53 [K04451]
  MAPK7 (138158890): (RefSeq) mitogen-activated protein kinase 7 isoform X1 [K04464; EC 2.7.11.24]
  EP300 (138173026): E1A/CREB-binding protein [K04498; EC 2.3.1.48]
  CREBBP (138175958): E1A/CREB-binding protein [K04498; EC 2.3.1.48]
  CCND1 (138144947): G1/S-specific cyclin-D1 [K04503]
  RHOA (138167109): Ras homolog gene family, member A [K04513]
  138169606: Ras homolog gene family, member A [K04513]
  ROCK1 (138170431): (RefSeq) rho-associated protein kinase 1 isoform X1 [K04514; EC 2.7.11.39]
  BMPR2 (138151732): (RefSeq) bone morphogenetic protein receptor type-2 isoform X1 [K04671; EC 2.7.11.30]
  STAT3 (138145962): signal transducer and activator of transcription 3 [K04692]
  SOCS1 (138159570): suppressor of cytokine signaling 1 [K04694]
  PIM1 (138150146): (RefSeq) serine\/threonine-protein kinase pim-1 [K04702; EC 2.7.11.1]
  ATM (138155317): (RefSeq) serine-protein kinase ATM [K04728; EC 2.7.11.1]
  ERBB2 (138150811): (RefSeq) receptor tyrosine-protein kinase erbB-2 [K05083; EC 2.7.10.1]
  ERBB3 (138154367): (RefSeq) receptor tyrosine-protein kinase erbB-3 isoform X1 [K05084; EC 2.7.10.1]
  PDGFRB (138172874): (RefSeq) platelet-derived growth factor receptor beta [K05089; EC 2.7.10.1]
  FGFR3 (138148491): (RefSeq) fibroblast growth factor receptor 3 isoform X1 [K05094; EC 2.7.10.1]
  MET (138176289): (RefSeq) hepatocyte growth factor receptor [K05099; EC 2.7.10.1]
  EFNA1 (138153800): ephrin-A [K05462]
  EFNA3 (138153805): ephrin-A [K05462]
  EFNA4 (138159664): ephrin-A [K05462]
  EFNA5 (138161325): ephrin-A [K05462]
  EFNA2 (138172298): ephrin-A [K05462]
  ABCB1 (138159899): ATP-binding cassette, subfamily B (MDR/TAP), member 1 [K05658; EC 7.6.2.2]
  ABCC1 (138160028): ATP-binding cassette, subfamily C (CFTR/MRP), member 1 [K05665; EC 7.6.2.3]
  PAK4 (138154089): (RefSeq) serine\/threonine-protein kinase PAK 4 isoform X1 [K05734; EC 2.7.11.1]
  RDX (138155055): radixin [K05762]
  PLCG2 (138149213): phosphatidylinositol phospholipase C, gamma-2 [K05859; EC 3.1.4.11]
  CDC25B (138144663): M-phase inducer phosphatase 2 [K05866; EC 3.1.3.48]
  CDC25C (138174114): M-phase inducer phosphatase 3 [K05867; EC 3.1.3.48]
  HDAC1 (138146309): histone deacetylase 1/2 [K06067; EC 3.5.1.98]
  HDAC2 (138152921): histone deacetylase 1/2 [K06067; EC 3.5.1.98]
  TNN (138144148): tenascin [K06252]
  TNR (138144195): tenascin [K06252]
  TNXB (138150005): tenascin [K06252]
  TNC (138150404): tenascin [K06252]
  CD44 (138163831): CD44 antigen [K06256]
  SHC1 (138153663): SHC-transforming protein 1 [K06279]
  ITGA5 (138171677): integrin alpha 5 [K06484]
  ITGB3 (138152439): integrin beta 3 [K06493]
  ABL1 (138147109): (RefSeq) tyrosine-protein kinase ABL1 isoform X1 [K06619; EC 2.7.10.2]
  E2F3 (138164580): transcription factor E2F3 [K06620]
  CDKN1B (138171949): cyclin-dependent kinase inhibitor 1B [K06624]
  CDKN1A (138150135): cyclin-dependent kinase inhibitor 1A [K06625]
  CCNE1 (138157104): G1/S-specific cyclin-E1 [K06626]
  CCNE2 (138160099): G1/S-specific cyclin-E1 [K06626]
  138153099: E3 ubiquitin-protein ligase Mdm2 [K06643; EC 2.3.2.27]
  MDM2 (138155852): E3 ubiquitin-protein ligase Mdm2 [K06643; EC 2.3.2.27]
  CDC25A (138167185): M-phase inducer phosphatase 1 [K06645; EC 3.1.3.48]
  IRS2 (138165782): insulin receptor substrate 2 [K07187]
  IRS4 (138170994): insulin receptor substrate 2 [K07187]
  MTOR (138154328): (RefSeq) serine\/threonine-protein kinase mTOR [K07203; EC 2.7.11.1]
  RPTOR (138142955): regulatory associated protein of mTOR [K07204]
  IKBKB (138152084): (RefSeq) inhibitor of nuclear factor kappa-B kinase subunit beta isoform X1 [K07209; EC 2.7.11.10]
  CYP1B1 (138177408): cytochrome P450 family 1 subfamily B1 [K07410; EC 1.14.14.1]
  CYP24A1 (138149431): vitamin D3 24-hydroxylase [K07436; EC 1.14.15.16]
  VIM (138159915): vimentin [K07606]
  NRAS (138162824): GTPase NRas [K07828]
  MMP16 (138160144): matrix metalloproteinase-16 (membrane-inserted) [K07996; EC 3.4.24.-]
  EZR (138147776): ezrin [K08007]
  DDIT4 (138148433): DNA-damage-inducible transcript 4 [K08270]
  ST14 (138155300): suppressor of tumorigenicity protein 14 [K08670; EC 3.4.21.109]
  HMGA2 (138155649): high mobility group AT-hook protein 2 [K09283]
  HOXD10 (138146520): homrobox protein Hox-D10 [K09295]
  ZEB1 (138159984): zinc finger homeobox protein 1 [K09299]
  E2F2 (138154613): transcription factor E2F2 [K09389]
  RASSF1 (138167053): Ras association domain-containing protein 1 [K09850]
  MDM4 (138151139): protein Mdm4 [K10127]
  SERPINB5 (138170730): serpin B5 [K10139]
  CCNG1 (138172691): cyclin G1 [K10145]
  TP63 (138157654): tumor protein p63 [K10149]
  CCND2 (138171922): G1/S-specific cyclin-D2 [K10151]
  TPM1 (138169165): tropomyosin 1 [K10373]
  UBE2I (138177529): ubiquitin-conjugating enzyme E2 I [K10577]
  BRCA1 (138145918): breast cancer type 1 susceptibility protein [K10605; EC 2.3.2.27]
  HDAC5 (138143193): histone deacetylase 4/5 [K11406; EC 3.5.1.98]
  HDAC4 (138173211): histone deacetylase 4/5 [K11406; EC 3.5.1.98]
  SIRT1 (138148675): NAD-dependent protein deacetylase sirtuin 1 [K11411; EC 2.3.1.286]
  BMI1 (138159936): polycomb group RING finger protein 4 [K11459]
  DICER1 (138174095): endoribonuclease Dicer [K11592; EC 3.1.26.-]
  PTGS2 (138151013): prostaglandin-endoperoxide synthase 2 [K11987; EC 1.14.99.1]
  TRIM71 (138161721): tripartite motif-containing protein 71 [K12035; EC 2.3.2.27]
  MARCKS (138152924): myristoylated alanine-rich C-kinase substrate [K12561]
  138145902: heterogeneous nuclear ribonucleoprotein K [K12886]
  HNRNPK (138174957): heterogeneous nuclear ribonucleoprotein K [K12886]
  TGFB2 (138144641): transforming growth factor beta-2 [K13376]
  SLC7A1 (138155468): solute carrier family 7 (cationic amino acid transporter), member 1 [K13863]
  BAK1 (138150067): Bcl-2 homologous antagonist/killer [K14021]
  SLC45A3 (138151170): solute carrier family 45, member 3 [K15379]
  IRS1 (138174346): insulin receptor substrate 1 [K16172]
  BCL2L11 (138151966): Bcl-2-like protein 11 [K16341]
  THBS1 (138175374): thrombospondin 1 [K16857]
  PDCD4 (138169477): programmed cell death protein 4 [K16865]
  TIMP3 (138156615): metalloproteinase inhibitor 3 [K16866]
  SPRY2 (138141803): protein sprouty homolog 2 [K17383]
  PDGFB (138173002): platelet-derived growth factor subunit B [K17386]
  138169071: kinesin family member 23 [K17387]
  IGF2BP1 (138143141): insulin-like growth factor 2 mRNA-binding protein 1 [K17391]
  DNMT3A (138149099): DNA (cytosine-5)-methyltransferase 3 [K17398; EC 2.1.1.37]
  ZFPM2 (138155648): zinc finger protein ZFPM2 [K17442]
  SHC4 (138168967): SHC-transforming protein 4 [K17449]
  E2F1 (138153570): transcription factor E2F1 [K17454]
  RECK (138158905): reversion-inducing-cysteine-rich protein with kazal motifs [K17461]
  PRKCE (138148800): (RefSeq) protein kinase C epsilon type [K18050; EC 2.7.11.13]
  PRKCB (138175800): (RefSeq) protein kinase C beta type isoform X1 [K19662; EC 2.7.11.13]
  PRKCG (138173391): (RefSeq) protein kinase C gamma type [K19663; EC 2.7.11.13]
  NOTCH2 (138162780): Notch 2 [K20994]
  NOTCH3 (138160304): Notch 3 [K20995]
  NOTCH4 (138150020): Notch 4 [K20996]
  FSCN1 (138158638): fascin 1 [K23551]
  ZEB2 (138145092): zinc finger homeobox protein 2 [K23560]
